Merdicola_faecigallinarum_corn_gapFilled_adapted (ParkinsonLab/Chicken_microbiome): glucose and glucose-1-phosphate degradation
Organism: Candidatus Merdicola faecigallinarum
5 reactions and 2 genes.

reaction | equation | compartment | EC | gene rule | PMID
alpha-D-Glucose 1-phosphate 1,6-phosphomutase | Glucose-1-phosphate <-> D-glucose-6-phosphate | cytosol | 5.4.2.2, 2.7.5.1 | k141_192_7691_6147 | -
D-Ribose 1,5-phosphomutase | Ribose 1-phosphate <-> ribose-5-phosphate | cytosol | 5.4.2.7, 2.7.5.6 | k141_192_7691_6147 or k141_193_14796_15965 | -
alpha-D-Hexose 1-phosphate 1,6-phosphomutase | alpha-D-Hexose 1-phosphate <-> alpha-D-Hexose 6-phosphate | cytosol | 5.4.2.2, 2.7.5.1 | k141_192_7691_6147 | -
alpha-D-glucose 1,6-phosphomutase | Glucose-1-phosphate <-> beta-D-Glucose 6-phosphate | cytosol | 5.4.2.2, 2.7.5.1 | k141_192_7691_6147 | -
D-Ribose 1,5-phosphomutase | Ribose 1-phosphate <-> alpha-D-Ribose 5-phosphate | cytosol | 5.4.2.7, 2.7.5.6 | k141_192_7691_6147 or k141_193_14796_15965 | -

Genes: k141_192_7691_6147, k141_193_14796_15965